Type IV secretion system in Candidatus Nanohalobia archaeon BNXNv

Genome GCA_029232205.1 (Other_Archaea); 1 of 18 orthologous groups present.

- VirB11, Type IV secretion system ATPase VirB11/Archaellum biosynthesis ATPase ArlI/FlaI (COG0630): HBNXNv_0385 (WEL23240.1, 570 aa), HBNXNv_1082 (WEL23905.1, 750 aa)
Not found in this genome: VirB1 (COG6031), VirB2 (COG3838), VirB3 (COG3702), VirB4 (COG3451), VirB5 (COG6032), VirB6 (COG3704), VirB7 (COG6033), VirB8 (COG3736), VirB9 (COG3504), VirB10 (COG2948), VirD2 (COG3843), VirD4 (COG3505), VirJ (COG3946), TraF (COG4959), TrbD (COG5268), TrbF (COG3701), TrbL (COG3846)
